Organism: Trifolium pratense
Source: RedcloverCyc enzyme list, placed on PMN pathways by enzyme name (computationally predicted pathway/genome database)

Reaction steps:
1. 2 geranylgeranyl diphosphate => prephytoene diphosphate + diphosphate (EC 2.5.1.32)
   no enzyme is linked to this step in the database
2. prephytoene diphosphate => 15-cis-phytoene + diphosphate (EC 2.5.1.32)
   no enzyme is linked to this step in the database
3. 15-cis-phytoene + a plastoquinone => 15,9'-di-cis-phytofluene + a plastoquinol
   enzyme: 15-cis phytoene desaturase, encoded by TP57577_TGAC_V2_GENE18101, TP57577_TGAC_V2_GENE10452
4. 15,9'-di-cis-phytofluene + a plastoquinone => 9,15,9'-tri-cis-ζ-carotene + a plastoquinol
   enzyme: 15-cis phytoene desaturase, encoded by TP57577_TGAC_V2_GENE18101, TP57577_TGAC_V2_GENE10452
5. 9,15,9'-tri-cis-ζ-carotene <=> 9,9'-di-cis-ζ-carotene (EC 5.2.1.12; spontaneous)
   enzyme: zeta-carotene isomerase, encoded by TP57577_TGAC_V2_GENE18107, TP57577_TGAC_V2_GENE26571
6. 9,9'-di-cis-ζ-carotene + an electron-transfer quinone => 7,9,9'-cis-neurosporene + an electron-transfer quinol
   no enzyme is linked to this step in the database
7. 7,9,9'-cis-neurosporene + an electron-transfer quinone => prolycopene + an electron-transfer quinol
   no enzyme is linked to this step in the database
8. prolycopene => all-trans-lycopene (EC 5.2.1.13)
   enzyme: prolycopene isomerase, encoded by TP57577_TGAC_V2_GENE36242, TP57577_TGAC_V2_GENE36046, TP57577_TGAC_V2_GENE5984, TP57577_TGAC_V2_GENE21232

Genes (8): TP57577_TGAC_V2_GENE18101, TP57577_TGAC_V2_GENE10452, TP57577_TGAC_V2_GENE18107, TP57577_TGAC_V2_GENE26571, TP57577_TGAC_V2_GENE36242, TP57577_TGAC_V2_GENE36046, TP57577_TGAC_V2_GENE5984, TP57577_TGAC_V2_GENE21232

Pathway name: trans-lycopene biosynthesis II (oxygenic phototrophs and green sulfur bacteria)

Identifier: PWY-6475
Pathway class: Lycopene Biosynthesis
Part of: superpathway of carotenoid biosynthesis in plants
Linked pathways: geranylgeranyl diphosphate -> geranylgeranyl diphosphate biosynthesis
Evidence in the reference record: computational

Summary (from the reference record of this pathway):
General Background all-trans-lycopene is a bright red carotenoid pigment and phytochemical found in many photosynthetic organisms. Its name is derived from the name of the tomato plant, Solanum lycopersicum, in which it is found in large amounts. all-trans-lycopene is an important intermediate in the biosynthesis of many carotenoids, which are responsible for pigmentation, photosynthesis, and photo-protection in plants, algae, and other photosynthetic organisms. About This Pathway The first committed step of carotenoid biosynthesis is that of the formation of 15-cis-phytoene from all-trans-geranyl-geranyl diphosphate. This conversion is in fact a two-step reaction catalyzed by the enzyme phytoene synthase. Bacteria and plants differ in their conversion of 15-cis-phytoene to all-trans-lycopene. This pathway describes the pathway found in plant and cyanobacteria, while the bacterial pathway is described in trans-lycopene biosynthesis I (bacteria). The first committed step of carotenoid biosynthesis is that of the formation of 15-cis-phytoene from all-trans-geranyl-geranyl diphosphate. This conversion is in fact a two-step reaction catalyzed by the enzyme phytoene synthase. In plants 15-cis-phytoene then undergoes a series of four desaturation reactions leading to the formation of all-trans-lycopene via 9,15,9'-tri-cis-ζ-carotene, 9,9'-di-cis-ζ-carotene and prolycopene. To catalyze this transofrmation, plants and cyanobacteria require two phylogenetically related desaturases and two isomerases, encoded by PDS, Z-ISO, ZDS and CRTISO. The first desaturase, phytoene desaturase (PDS), removes two hydrogens and introduces trans double bonds at 11 and 11', along with a cis bond at the 9 and 9' double bond positions, producing 9,15,9'-tri-cis-ζ-carotene which is isomerized at the 15-cis double bond to 9,9'-di-cis-ζ-carotene by ζ-carotene isomerase (Z-ISO). The downstream steps in the pathway are still under investigation. In one proposed route for all-trans-lycopene formation, the second desaturase, ζ-carotene desaturase (ZDS), removes two hydrogens and introduces cis double bonds at the 7 and 7' positions, leading to formation of conjugated cis double bonds at 7,9 and 7', 9'. Finally, the second isomerase, carotene isomerase (CRTISO), isomerizes the cis double bonds at 7,9 and 7', 9', producing all-trans-lycopene [PMID 18948076, 20335404]. The accumulation of prolycopene in tangerine tomato mutants [PMID 15557094], as well as the biochemical activities tested for CRTISO and ZDS support the existence of this branch of the pathway [PMID 18948076, 15557094]. However, in vitro enzymatic assays reveal that carotene isomerase (CRTISO) can also act directly on 7,9,9'-cis-neurosporene indicating that an isomerization of this intermediate might precede the second desaturation. If this is the case, then the following reaction from 9'-cis-neurosporene to 7',9'-cis-lycopene would be expected to be catalyzed by a ZDS enzyme. The final proposed step in this pathway has not been experimentally verified but researchers hypothesize that CRTISO would catalyze this alternate reaction that leads to the production of all-trans-lycopene [PMID 15557094]. Additional assays revealed that plants use oxidized plastoquinones as electron acceptors in the desaturation sequence. Further research will be required to determine whether different plant species use one or more of these alternative routes for producing all-trans-lycopene in vivo.
